Urea cycle in Tulasnella calospora MUT 4182

Class: Nitrogen metabolism. Proteins placed by automatic annotation (unreviewed entries).

Sub-pathway: L-ornithine and urea from L-arginine
Step 1 of 1: arginase (EC 3.5.3.1). Genes: M407DRAFT_179058 (A0A0C3L4J9)
  L-arginine + H2O = urea + L-ornithine [RHEA:20569]
